7,8-dihydroneopterin triphosphate biosynthesis in Tepidibacillus decaturensis

Class: Cofactor biosynthesis. Proteins placed by automatic annotation (unreviewed entries).

Sub-pathway: 7,8-dihydroneopterin triphosphate from GTP
Step 1 of 1: GTP cyclohydrolase I (EC 3.5.4.16). Genes: folE (U473_06140, A0A135L401)
  GTP + H2O = 7,8-dihydroneopterin 3'-triphosphate + formate + H(+) [RHEA:17473]
